Gut microbiome atlas model msp_0587: Styrene degradation
Organism: unclassified Fusobacterium (metagenomic species pangenome msp_0587)
4 reactions.
The model file names no subsystems; reactions are grouped by the subsystem or pathway that their identifiers have in BiGG, VMH, KEGG or MetaCyc, so a group may be only a fragment of its pathway.

1. AMID5, EC 3.5.1.4
   H2O + Acrylamide -> NH3 + Acrylate  (cytosol)

2. rxn03799, EC 2.8.3.12
   Acetyl-CoA + Acrylate <-> Acetate + Acrylyl-CoA  (cytosol)

3. rxn03798, EC 2.8.3.1
   Acetate + Lactoyl-CoA <-> Acetyl-CoA + L-Lactate  (cytosol)

4. phenylacetonitrile aminohydrolase, EC 3.5.5.1
   NH3 + PACT -> 2 H2O + H+ + Benzyl cyanide  (cytosol)